Carbohydrate metabolism > oxidative pentose phosphate pathway > non-oxidative phase > transketolase
Malus domestica, MapMan bin assignment (PLAZA 5.0)

Identifier: 3.9.2.3
Parent bin: Carbohydrate metabolism > oxidative pentose phosphate pathway > non-oxidative phase

Genes assigned to this bin (2):
- MD02G1207200
- MD07G1119500
